Protoheme biosynthesis in Notechis scutatus

Class: Porphyrin-containing compound metabolism. Proteins placed by automatic annotation (unreviewed entries).

Sub-pathway: protoheme from protoporphyrin-IX
Step 1 of 1: protoporphyrin ferrochelatase (EC 4.98.1.1). Genes: FECH (A0A6J1U2I7)
  heme b + 2 H(+) = protoporphyrin IX + Fe(2+) [RHEA:22584]
